Pathway: RNA degradation - Lacticaseibacillus chiayiensis
KEGG pathway lchi03018
Organism: Lacticaseibacillus chiayiensis (Prokaryotes > Bacteria > Bacilli > Lacticaseibacillus)
The steps and any description are KEGG's general ones. This genome's genes are matched to them by orthology.
Class: Genetic Information Processing > Folding, sorting and degradation

[Genes]
- eno (KG086_04040): phosphopyruvate hydratase [K01689; EC 4.2.1.11]
- rnr (KG086_04060): ribonuclease R [K12573; EC 3.1.13.1]
- KG086_11550: DEAD/DEAH box helicase [K05592; EC 5.6.2.7]
- recQ (KG086_04535): DNA helicase RecQ [K03654; EC 5.6.2.4]
- KG086_05995: ATP-dependent DNA helicase RecQ [K03654; EC 5.6.2.4]
- rny (KG086_03840): ribonuclease Y [K18682; EC 3.1.-.-]
- KG086_04100: MBL fold metallo-hydrolase [K12574; EC 3.1.-.-]
- KG086_05650: ribonuclease J [K12574; EC 3.1.-.-]
- KG086_05775: ribonuclease J [K12574; EC 3.1.-.-]
- pfkA (KG086_05935): 6-phosphofructokinase [K00850; EC 2.7.1.11]
- dnaK (KG086_06820): molecular chaperone DnaK [K04043]
- groL (KG086_09820): chaperonin GroEL [K04077; EC 5.6.1.7]
- KG086_11810: RNA degradosome polyphosphate kinase [K00937; EC 2.7.4.1]
